Organism: Roseivirga echinicomitans. Proteins placed by automatic annotation (unreviewed entries).

Sub-pathway: L-glutamate from L-proline
Step 2 of 2: L-glutamate gamma-semialdehyde dehydrogenase (EC 1.2.1.88). Genes: AWN68_00150 (A0A150XWX9)
  L-glutamate 5-semialdehyde + NAD(+) + H2O = L-glutamate + NADH + 2 H(+) [RHEA:30235]

Pathway: L-proline degradation into L-glutamate (amino-acid degradation) in Roseivirga echinicomitans.
